One subsystem of EMBL GEMs Clostridium caminithermale DSM 15212, a genome-scale metabolic model of Clostridium caminithermale DSM 15212: 4 reactions and 3 genes.
The model file names no subsystems; reactions are grouped by the subsystem or pathway that their identifiers have in BiGG, VMH, KEGG or MetaCyc, so a group may be only a fragment of its pathway.

reaction | equation | compartment | EC | gene rule | PMID
3-hydroxyacyl-CoA dehydratase (3-hydroxyisobutyryl-CoA) (mitochondria) | H2O + 2-Methylprop-2-enoyl-CoA → (S)-3-Hydroxyisobutyryl-CoA | cytosol | 4.2.1.17 | - | -
2 Methylprop 2 enoyl CoA  2 Methylbut 2 enoyl CoA | H2O + Trans-2-Methylbut-2-enoyl-CoA ⇌ (S)-3-Hydroxy-2-methylbutyryl-CoA | cytosol | 4.2.1.17 | - | -
3 hydroxyacyl CoA dehydrogenase  2 Methylacetoacetyl CoA | NAD+ + (S)-3-Hydroxy-2-methylbutyryl-CoA ⇌ H+ + NADH + 2-Methyl-3-acetoacetyl-CoA | cytosol | 1.1.1.35 | WP_073148455.1 | -
2-Methylacetyl-CoA thiolase | CoA + 2-Methyl-3-acetoacetyl-CoA → Acetyl-CoA + Propanoyl-CoA | cytosol | 2.3.1.9 | WP_073146744.1 or WP_073148453.1 | -

Genes: WP_073148455.1, WP_073146744.1, WP_073148453.1

Subsystem: Valine, leucine and isoleucine degradation